A KEGG organism pathway
Organism: Chitinophaga caeni (Prokaryotes > Bacteria > Bacteroidota > Chitinophaga)
The steps and any description are KEGG's general ones. This genome's genes are matched to them by orthology.

Reactions
UDP-N-acetyl-alpha-D-glucosamine => UDP-N-acetyl-3-(1-carboxyvinyl)-D-glucosamine. Phosphoenolpyruvate + UDP-N-acetyl-alpha-D-glucosamine <=> UDP-N-acetyl-3-(1-carboxyvinyl)-D-glucosamine + Orthophosphate (R00660, EC 2.5.1.7). Catalysed by UDP-N-acetylglucosamine 1-carboxyvinyltransferase: murA (COR50_03540).
UDP-N-acetyl-3-(1-carboxyvinyl)-D-glucosamine => UDP-N-acetylmuramate. UDP-N-acetylmuramate + NAD+ <=> UDP-N-acetyl-3-(1-carboxyvinyl)-D-glucosamine + NADH + H+ (R03191, EC 1.3.1.98). Catalysed by UDP-N-acetylmuramate dehydrogenase: COR50_21610.
UDP-N-acetylmuramate => UDP-N-acetylmuramoyl-L-alanine. ATP + UDP-N-acetylmuramate + L-Alanine <=> ADP + Orthophosphate + UDP-N-acetylmuramoyl-L-alanine (R03193, EC 6.3.2.8). Catalysed by UDP-N-acetylmuramate--alanine ligase: COR50_08885.
UDP-N-acetylmuramoyl-L-alanine => UDP-N-acetylmuramoyl-L-alanyl-D-glutamate. ATP + UDP-N-acetylmuramoyl-L-alanine + D-Glutamate <=> ADP + Orthophosphate + UDP-N-acetylmuramoyl-L-alanyl-D-glutamate (R02783, EC 6.3.2.9). Catalysed by UDP-N-acetylmuramoylalanine--D-glutamate ligase: murD (COR50_08900).
UDP-N-acetylmuramoyl-L-alanyl-gamma-D-glutamyl-L-lysine + D-Alanyl-D-alanine => UDPMurNAc(oyl-L-Ala-D-gamma-Glu-L-Lys-D-Ala-D-Ala). ATP + UDP-N-acetylmuramoyl-L-alanyl-gamma-D-glutamyl-L-lysine + D-Alanyl-D-alanine <=> ADP + Orthophosphate + UDPMurNAc(oyl-L-Ala-D-gamma-Glu-L-Lys-D-Ala-D-Ala) (R04573, EC 6.3.2.10). Catalysed by Alr-MurF fusion protein: COR50_07470; UDP-N-acetylmuramoyl-tripeptide--D-alanyl-D-alanine ligase: COR50_07500.
UDPMurNAc(oyl-L-Ala-D-gamma-Glu-L-Lys-D-Ala-D-Ala) + di-trans,poly-cis-Undecaprenyl phosphate => MurAc(oyl-L-Ala-D-gamma-Glu-L-Lys-D-Ala-D-Ala)-diphospho-undecaprenol. UDPMurNAc(oyl-L-Ala-D-gamma-Glu-L-Lys-D-Ala-D-Ala) + di-trans,poly-cis-Undecaprenyl phosphate <=> UMP + MurAc(oyl-L-Ala-D-gamma-Glu-L-Lys-D-Ala-D-Ala)-diphospho-undecaprenol (R05629, EC 2.7.8.13). Catalysed by phospho-N-acetylmuramoyl-pentapeptide-transferase: COR50_08905.
MurAc(oyl-L-Ala-D-gamma-Glu-L-Lys-D-Ala-D-Ala)-diphospho-undecaprenol => Undecaprenyl-diphospho-N-acetylmuramoyl-(N-acetylglucosamine)-L-alanyl-gamma-D-glutamyl-L-lysyl-D-alanyl-D-alanine. MurAc(oyl-L-Ala-D-gamma-Glu-L-Lys-D-Ala-D-Ala)-diphospho-undecaprenol + UDP-N-acetyl-alpha-D-glucosamine <=> Undecaprenyl-diphospho-N-acetylmuramoyl-(N-acetylglucosamine)-L-alanyl-gamma-D-glutamyl-L-lysyl-D-alanyl-D-alanine + UDP (R05662, EC 2.4.1.227). Catalysed by UDP-N-acetylglucosamine--N-acetylmuramyl-(pentapeptide) pyrophosphoryl-undecaprenol N-acetylglucosamine transferase: murG (COR50_08890).
UDP-N-acetylmuramoyl-L-alanyl-D-glutamate => UDP-N-acetylmuramoyl-L-alanyl-gamma-D-glutamyl-meso-2,6-diaminopimelate. ATP + UDP-N-acetylmuramoyl-L-alanyl-D-glutamate + meso-2,6-Diaminoheptanedioate <=> ADP + Orthophosphate + UDP-N-acetylmuramoyl-L-alanyl-gamma-D-glutamyl-meso-2,6-diaminopimelate (R02788, EC 6.3.2.13). Catalysed by UDP-N-acetylmuramoyl-L-alanyl-D-glutamate--2,6-diaminopimelate ligase: COR50_08910.
UDP-N-acetylmuramoyl-L-alanyl-gamma-D-glutamyl-meso-2,6-diaminopimelate + D-Alanyl-D-alanine => UDP-N-acetylmuramoyl-L-alanyl-D-glutamyl-6-carboxy-L-lysyl-D-alanyl-D-alanine. ATP + UDP-N-acetylmuramoyl-L-alanyl-gamma-D-glutamyl-meso-2,6-diaminopimelate + D-Alanyl-D-alanine <=> ADP + Orthophosphate + UDP-N-acetylmuramoyl-L-alanyl-D-glutamyl-6-carboxy-L-lysyl-D-alanyl-D-alanine (R04617, EC 6.3.2.10). Catalysed by Alr-MurF fusion protein: COR50_07470; UDP-N-acetylmuramoyl-tripeptide--D-alanyl-D-alanine ligase: COR50_07500.
UDP-N-acetylmuramoyl-L-alanyl-D-glutamyl-6-carboxy-L-lysyl-D-alanyl-D-alanine + di-trans,poly-cis-Undecaprenyl phosphate => Undecaprenyl-diphospho-N-acetylmuramoyl-L-alanyl-D-glutamyl-meso-2,6-diaminopimeloyl-D-alanyl-D-alanine. UDP-N-acetylmuramoyl-L-alanyl-D-glutamyl-6-carboxy-L-lysyl-D-alanyl-D-alanine + di-trans,poly-cis-Undecaprenyl phosphate <=> UMP + Undecaprenyl-diphospho-N-acetylmuramoyl-L-alanyl-D-glutamyl-meso-2,6-diaminopimeloyl-D-alanyl-D-alanine (R05630, EC 2.7.8.13). Catalysed by phospho-N-acetylmuramoyl-pentapeptide-transferase: COR50_08905.
Undecaprenyl-diphospho-N-acetylmuramoyl-L-alanyl-D-glutamyl-meso-2,6-diaminopimeloyl-D-alanyl-D-alanine => Undecaprenyl-diphospho-N-acetylmuramoyl-(N-acetylglucosamine)-L-alanyl-D-glutamyl-meso-2,6-diaminopimeloyl-D-alanyl-D-alanine. Undecaprenyl-diphospho-N-acetylmuramoyl-L-alanyl-D-glutamyl-meso-2,6-diaminopimeloyl-D-alanyl-D-alanine + UDP-N-acetyl-alpha-D-glucosamine <=> Undecaprenyl-diphospho-N-acetylmuramoyl-(N-acetylglucosamine)-L-alanyl-D-glutamyl-meso-2,6-diaminopimeloyl-D-alanyl-D-alanine + UDP (R05032, EC 2.4.1.227). Catalysed by UDP-N-acetylglucosamine--N-acetylmuramyl-(pentapeptide) pyrophosphoryl-undecaprenol N-acetylglucosamine transferase: murG.
UDP-N-acetyl-3-(1-carboxyvinyl)-D-glucosamine => UDP-N-acetylmuramate. UDP-N-acetylmuramate + NADP+ <=> UDP-N-acetyl-3-(1-carboxyvinyl)-D-glucosamine + NADPH + H+ (R03192, EC 1.3.1.98). Catalysed by UDP-N-acetylmuramate dehydrogenase: COR50_21610.
D-Alanine <=> D-Alanyl-D-alanine. ATP + 2 D-Alanine <=> ADP + Orthophosphate + D-Alanyl-D-alanine (R01150, EC 6.3.2.4). Catalysed by D-alanine-D-alanine ligase: COR50_13430.
di-trans,poly-cis-Undecaprenol => di-trans,poly-cis-Undecaprenyl phosphate. ATP + di-trans,poly-cis-Undecaprenol <=> ADP + di-trans,poly-cis-Undecaprenyl phosphate (R05626, EC 2.7.1.66). Catalysed by undecaprenol kinase: COR50_06690.
trans,trans-Farnesyl diphosphate => di-trans,poly-cis-Undecaprenyl diphosphate. trans,trans-Farnesyl diphosphate + 8 Isopentenyl diphosphate <=> di-trans,poly-cis-Undecaprenyl diphosphate + 8 Diphosphate (R06447, EC 2.5.1.31). Catalysed by undecaprenyl diphosphate synthase: COR50_03355.
di-trans,poly-cis-Undecaprenyl diphosphate => di-trans,poly-cis-Undecaprenyl phosphate. di-trans,poly-cis-Undecaprenyl diphosphate + H2O <=> di-trans,poly-cis-Undecaprenyl phosphate + Orthophosphate (R05627, EC 3.6.1.27). Catalysed by undecaprenyl-diphosphatase: COR50_07855.

Other genes on the map
COR50_05360: monofunctional biosynthetic peptidoglycan transglycosylase [K03814; EC 2.4.99.28]
COR50_21925: peptidoglycan glycosyltransferase [K05366; EC 2.4.99.28, 3.4.16.4]
pbpC (COR50_02305): penicillin-binding protein 1C [K05367; EC 2.4.99.28]
COR50_08895: cell division protein FtsW [K03588; EC 2.4.99.28]
COR50_07600: rod shape-determining protein RodA [K05837; EC 2.4.99.28]
mrdA (COR50_07595): penicillin-binding protein 2 [K05515; EC 3.4.16.4]
COR50_08915: peptidoglycan glycosyltransferase [K03587; EC 3.4.16.4]
COR50_05430: D-alanyl-D-alanine carboxypeptidase [K07259; EC 3.4.16.4, 3.4.21.-]
dacB (COR50_12835): D-alanyl-D-alanine carboxypeptidase/D-alanyl-D-alanine-endopeptidase [K07259; EC 3.4.16.4, 3.4.21.-]

The pathway described above: Peptidoglycan biosynthesis - Chitinophaga caeni
KEGG pathway cbae00550
Class: Metabolism > Glycan biosynthesis and metabolism

Peptidoglycan is a macromolecule made of long aminosugar strands cross-linked by short peptides. It forms the cell wall in bacteria surrounding the cytoplasmic membrane. The glycan strands are typically comprised of repeating N-acetylglucosamine (GlcNAc) and N-acetylmuramic acid (MurNAc) disaccharides. Each MurNAc is linked to a peptide of three to five amino acid residues. Disaccharide subunits are first assembled on the cytoplasmic side of the bacterial membrane on a polyisoprenoid anchor (lipid I and II). Polymerization of disaccharide subunits by transglycosylases and cross-linking of glycan strands by transpeptidases occur on the other side of the membrane. Bacterial cell wall biosynthesis inhibitors form a major class of antibiotics.
